A KEGG organism pathway
Organism: Aurantimonas sp. HBX-1 (Prokaryotes > Bacteria > Alphaproteobacteria > Aurantimonas)
Genes are placed on KEGG's reference pathway by orthology. The organism may not use every step.
Only part of this genome's gene assignments is listed here.

## Reactions
- dTDP-6-deoxy-beta-L-talose <=> dTDP-L-rhamnose (R10279, EC 5.1.3.25). Catalysed by dTDP-L-rhamnose 4-epimerase: LXB15_13675.

The pathway described above: Polyketide sugar unit biosynthesis - Aurantimonas sp. HBX-1
KEGG pathway aub00523
Class: Metabolism > Metabolism of terpenoids and polyketides
